A KEGG organism pathway
Organism: Enoplosus armatus (old wife) (Eukaryotes > Animals > Fishes > other Teleostei)
The steps and any description are KEGG's general ones. This genome's genes are matched to them by orthology.
Only part of this genome's gene assignments is listed here.

Reaction sequence 1:
(1) Choline => Betaine aldehyde. Choline + Acceptor <=> Betaine aldehyde + Reduced acceptor (R01025, EC 1.1.99.1). Catalysed by choline dehydrogenase: chdh (139289388).
(2) Betaine aldehyde => Betaine. Betaine aldehyde + NAD+ + H2O <=> Betaine + NADH + 2 H+ (R02565, EC 1.2.1.8). Catalysed by aldehyde dehydrogenase family 7 member A1: aldh7a1 (139287807). Alternatively: Betaine aldehyde + NADP+ + H2O <=> Betaine + NADPH + 2 H+ (R02566, EC 1.2.1.8). Catalysed by aldehyde dehydrogenase family 7 member A1: aldh7a1.

Reaction sequence 2:
(1) Betaine => N,N-Dimethylglycine. Betaine + L-Homocysteine <=> N,N-Dimethylglycine + L-Methionine (R02821, EC 2.1.1.5). Catalysed by betaine-homocysteine S-methyltransferase: 139284166, 139284204.
(2) N,N-Dimethylglycine => Sarcosine. N,N-Dimethylglycine + Tetrahydrofolate + Electron-transferring flavoprotein <=> Sarcosine + 5,10-Methylenetetrahydrofolate + Reduced electron-transferring flavoprotein (R01565, EC 1.5.8.4). Catalysed by dimethylglycine dehydrogenase: dmgdh (139301046).
(3) Sarcosine => Glycine. Sarcosine + Tetrahydrofolate + Electron-transferring flavoprotein <=> Glycine + 5,10-Methylenetetrahydrofolate + Reduced electron-transferring flavoprotein (R00611, EC 1.5.8.3). Catalysed by sarcosine dehydrogenase: sardh (139301346).

Reaction sequence 3 (genes listed for only part of it):
(1) L-Methionine => S-Adenosyl-L-methionine. Orthophosphate + Diphosphate + S-Adenosyl-L-methionine <=> ATP + L-Methionine + H2O (R00177, EC 2.5.1.6). Catalysed by S-adenosylmethionine synthetase: mat2ab (139283945), mat1a (139294155), mat2b (139295234), mat2aa (139301128), mat2al (139301180), 139303101.
(2) S-Adenosyl-L-methionine => S-Adenosyl-L-homocysteine. S-Adenosyl-L-methionine + DNA cytosine <=> S-Adenosyl-L-homocysteine + 5-Methylcytosine in DNA (R04858, EC 2.1.1.37). Catalysed by DNA (cytosine-5)-methyltransferase 1: dnmt1 (139299605); DNA (cytosine-5)-methyltransferase 3: dnmt3ab (139297658), 139302254.
(3) S-Adenosyl-L-homocysteine => L-Homocysteine. Reaction R00192.
(4) L-Serine + L-Homocysteine => L-Cystathionine. L-Serine + L-Homocysteine <=> L-Cystathionine + H2O (R01290, EC 4.2.1.22). Catalysed by cystathionine beta-synthase: cbsb (139292638), cbsa (139306515).

Reaction sequence 4 (genes listed for only part of it):
(1) Tetrahydrofolate <=> 5,10-Methylenetetrahydrofolate. 5,10-Methylenetetrahydrofolate + Glycine + H2O <=> Tetrahydrofolate + L-Serine (R00945, EC 2.1.2.1). Catalysed by glycine hydroxymethyltransferase: shmt2 (139282431), 139288981, shmt1 (139300215).
(2) 5,10-Methylenetetrahydrofolate <=> 5,10-Methenyltetrahydrofolate. Reaction R01220 or R01218.
(3) 5,10-Methenyltetrahydrofolate <=> 10-Formyltetrahydrofolate. Reaction R01655.
(4) 10-Formyltetrahydrofolate <=> Tetrahydrofolate. Tetrahydrofolate + Formate + ATP <=> ADP + Orthophosphate + 10-Formyltetrahydrofolate (R00943, EC 6.3.4.3). Catalysed by monofunctional C1-tetrahydrofolate synthase, mitochondrial: mthfd1l (139301950).

Further reactions:
- 5-Methyltetrahydrofolate <=> Tetrahydrofolate. 5-Methyltetrahydrofolate + L-Homocysteine <=> Tetrahydrofolate + L-Methionine (R00946, EC 2.1.1.13). Catalysed by 5-methyltetrahydrofolate--homocysteine methyltransferase: mtr (139303361).
- Tetrahydrofolate <=> 5,10-Methylenetetrahydrofolate. [Protein]-S8-aminomethyldihydrolipoyllysine + Tetrahydrofolate <=> Dihydrolipoylprotein + 5,10-Methylenetetrahydrofolate + Ammonia (R04125, EC 2.1.2.10). Catalysed by glycine cleavage system T protein (aminomethyltransferase): amt (139289256).
- 5,10-Methylenetetrahydrofolate => 5-Methyltetrahydrofolate. 5-Methyltetrahydrofolate + NADP+ <=> 5,10-Methylenetetrahydrofolate + NADPH + H+ (R01224, EC 1.5.1.53). Catalysed by methylenetetrahydrofolate reductase (NADPH): mthfr (139289158).
- Dihydrofolate <=> Tetrahydrofolate. Tetrahydrofolate + NAD+ <=> Dihydrofolate + NADH + H+ (R00936, EC 1.5.1.3). Catalysed by dihydrofolate reductase: dhfr (139284334), 139287109.
- Dihydrofolate <=> Tetrahydrofolate. Tetrahydrofolate + NADP+ <=> Dihydrofolate + NADPH + H+ (R00939, EC 1.5.1.3). Catalysed by dihydrofolate reductase: dhfr, 139287109.
- 5,10-Methenyltetrahydrofolate => Folinic acid. Folinic acid <=> 5,10-Methenyltetrahydrofolate + H2O (R02300, EC 2.1.2.10). Catalysed by glycine cleavage system T protein (aminomethyltransferase): amt.
- Folinic acid => 5,10-Methenyltetrahydrofolate. ATP + Folinic acid + H+ <=> ADP + Orthophosphate + 5,10-Methenyltetrahydrofolate (R02301, EC 6.3.3.2). Catalysed by 5-formyltetrahydrofolate cyclo-ligase: mthfs (139287973).
- 5,10-Methenyltetrahydrofolate => Tetrahydrofolate. 5'-Phosphoribosylglycinamide + 5,10-Methenyltetrahydrofolate + H2O <=> 5'-Phosphoribosyl-N-formylglycinamide + Tetrahydrofolate (R04326, EC 2.1.2.2). Catalysed by phosphoribosylamine--glycine ligase / phosphoribosylglycinamide formyltransferase / phosphoribosylformylglycinamidine cyclo-ligase: gart (139306519).
- 10-Formyltetrahydrofolate => Tetrahydrofolate. 10-Formyltetrahydrofolate + NADP+ + H2O <=> Tetrahydrofolate + CO2 + NADPH + H+ (R00941, EC 1.5.1.6). Catalysed by formyltetrahydrofolate dehydrogenase: 139282716, aldh1l2 (139304781).
- 10-Formyltetrahydrofolate <=> Tetrahydrofolate. 10-Formyltetrahydrofolate + 5'-Phosphoribosylglycinamide <=> Tetrahydrofolate + 5'-Phosphoribosyl-N-formylglycinamide (R04325, EC 2.1.2.2). Catalysed by phosphoribosylamine--glycine ligase / phosphoribosylglycinamide formyltransferase / phosphoribosylformylglycinamidine cyclo-ligase: gart.
- 10-Formyltetrahydrofolate <=> Tetrahydrofolate. 10-Formyltetrahydrofolate + 1-(5'-Phosphoribosyl)-5-amino-4-imidazolecarboxamide <=> Tetrahydrofolate + 1-(5'-Phosphoribosyl)-5-formamido-4-imidazolecarboxamide (R04560, EC 2.1.2.3). Catalysed by phosphoribosylaminoimidazolecarboxamide formyltransferase / IMP cyclohydrolase: atic (139284431).
- Glycine + S-Adenosyl-L-methionine => Sarcosine + S-Adenosyl-L-homocysteine. S-Adenosyl-L-methionine + Glycine <=> S-Adenosyl-L-homocysteine + Sarcosine (R00367, EC 2.1.1.20). Catalysed by glycine N-methyltransferase: gnmt (139297492).
- L-Homocysteine => L-Methionine. S-Methyl-L-methionine + L-Homocysteine <=> 2 L-Methionine (R11063, EC 2.1.1.10). Catalysed by homocysteine S-methyltransferase: 139287853.
- Folate => Tetrahydrofolate. Tetrahydrofolate + 2 NAD+ <=> Folate + 2 NADH + 2 H+ (R00937, EC 1.5.1.3). Catalysed by dihydrofolate reductase: dhfr, 139287109.
- Folate => Tetrahydrofolate. Tetrahydrofolate + 2 NADP+ <=> Folate + 2 NADPH + 2 H+ (R00940, EC 1.5.1.3). Catalysed by dihydrofolate reductase: dhfr, 139287109.
- Folate <=> Dihydrofolate. Dihydrofolate + NAD+ <=> Folate + NADH + H+ (R02235, EC 1.5.1.3). Catalysed by dihydrofolate reductase: dhfr, 139287109.
- Folate <=> Dihydrofolate. Dihydrofolate + NADP+ <=> Folate + NADPH + H+ (R02236, EC 1.5.1.3). Catalysed by dihydrofolate reductase: dhfr, 139287109.

Other genes on the map:
- dldh (139286614): dihydrolipoyl dehydrogenase [K00382; EC 1.8.1.4]
- 139286715: glycine cleavage system H protein [K02437]
- gcshb (139286776): glycine cleavage system H protein [K02437]

This pathway is One carbon pool by folate - Enoplosus armatus (old wife).
KEGG pathway earm00670
Class: Metabolism > Metabolism of cofactors and vitamins

Modules complete in this genome:
- Betaine biosynthesis, choline => betaine (M00555)
- Betaine metabolism, animals, betaine => glycine (M00974)
